EMBL GEMs Roseivivax halotolerans JCM 10271: TCA cycle
Organism: Roseivivax halotolerans JCM 10271
3 reactions and 4 genes.
The model file names no subsystems; reactions are grouped by the subsystem or pathway that their identifiers have in BiGG, VMH, KEGG or MetaCyc, so a group may be only a fragment of its pathway.

- ATP + Bicarbonate + Pyruvate => ADP + H+ + Oxaloacetate + Phosphate in the cytosol. Pyruvate carboxylase (EC 6.4.1.1), encoded by WP_093009446.1.
- NAD+ + Dihydrolipoamide => H+ + NADH + Lipoamide in the cytosol. Pyruvate dehydrogenase (dihydrolipoamide dehydrogenase) reversible (EC 1.8.1.4), encoded by WP_093008836.1 or WP_093008916.1.
- 2-Oxoglutarate + H+ + Lipoamide <=> CO2 + S Succinyldihydrolipoamide in the cytosol. Oxoglutarate dehydrogenase (lipoamide) (EC 1.2.4.2), encoded by WP_093008912.1.

Genes: WP_093008912.1, WP_093009446.1, WP_093008836.1, WP_093008916.1